Organism: Peteryoungia ipomoeae. Proteins placed by automatic annotation (unreviewed entries).

Sub-pathway: glutaryl-CoA from L-lysine
Step 6 of 6: dihydrolipoyllysine-residue succinyltransferase (EC 2.3.1.61). Genes: odhB (FAA97_14050, A0A4S8NZN0)
  N(6)-[(R)-dihydrolipoyl]-L-lysyl-[protein] + succinyl-CoA = N(6)-[(R)-S(8)-succinyldihydrolipoyl]-L-lysyl-[protein] + CoA [RHEA:15213]

Pathway: L-lysine degradation via saccharopine pathway (amino-acid degradation) in Peteryoungia ipomoeae.
